Regulon: Pavir.2NG626900 targets (part 3 of 4)
Species: Panicum virgatum
Database: PlantRegMap
Method: promoter motif matches that lie in conserved elements or pass the FunTFBS conservation filter

Targets with a motif in a conserved element, continued:
Pavir.3NG123700, Pavir.3NG130200, Pavir.3NG131100, Pavir.3NG131600, Pavir.3NG135200, Pavir.3NG135900, Pavir.3NG136700, Pavir.3NG137500, Pavir.3NG138200, Pavir.3NG138900, Pavir.3NG141500, Pavir.3NG142000, Pavir.3NG142700, Pavir.3NG145300, Pavir.3NG146100, Pavir.3NG147000, Pavir.3NG153300, Pavir.3NG163400, Pavir.3NG173000, Pavir.3NG176100, Pavir.3NG176800, Pavir.3NG185400, Pavir.3NG187000, Pavir.3NG190100, Pavir.3NG190500,
Pavir.3NG195000, Pavir.3NG200900, Pavir.3NG206000, Pavir.3NG208300, Pavir.3NG212200, Pavir.3NG212300, Pavir.3NG218100, Pavir.3NG220900, Pavir.3NG222200, Pavir.3NG223900, Pavir.3NG226500, Pavir.3NG226600, Pavir.3NG228700, Pavir.3NG234700, Pavir.3NG235200, Pavir.3NG240700, Pavir.3NG244400, Pavir.3NG255100, Pavir.3NG255700, Pavir.3NG262000, Pavir.3NG272700, Pavir.3NG276500, Pavir.3NG277000, Pavir.3NG282700, Pavir.3NG282800,
Pavir.3NG283100, Pavir.3NG283400, Pavir.3NG283500, Pavir.3NG286500, Pavir.3NG289100, Pavir.3NG290200, Pavir.3NG290600, Pavir.3NG299500, Pavir.3NG300300, Pavir.3NG304100, Pavir.3NG305900, Pavir.3NG306000, Pavir.3NG309900, Pavir.3NG310000, Pavir.3NG310400, Pavir.3NG311200, Pavir.3NG314400, Pavir.3NG314500, Pavir.3NG319100, Pavir.3NG319200, Pavir.3NG328800, Pavir.4KG001100, Pavir.4KG002900, Pavir.4KG003000, Pavir.4KG013600,
Pavir.4KG016000, Pavir.4KG016100, Pavir.4KG017000, Pavir.4KG020200, Pavir.4KG020800, Pavir.4KG021800, Pavir.4KG025100, Pavir.4KG025500, Pavir.4KG029000, Pavir.4KG030200, Pavir.4KG032600, Pavir.4KG036900, Pavir.4KG037000, Pavir.4KG041300, Pavir.4KG044800, Pavir.4KG045200, Pavir.4KG050900, Pavir.4KG053200, Pavir.4KG053400, Pavir.4KG053900, Pavir.4KG054500, Pavir.4KG063800, Pavir.4KG068500, Pavir.4KG071700, Pavir.4KG077100,
Pavir.4KG083300, Pavir.4KG083400, Pavir.4KG092000, Pavir.4KG094300, Pavir.4KG094400, Pavir.4KG099000, Pavir.4KG107600, Pavir.4KG108300, Pavir.4KG113600, Pavir.4KG118800, Pavir.4KG121300, Pavir.4KG133700, Pavir.4KG134800, Pavir.4KG152600, Pavir.4KG154100, Pavir.4KG157900, Pavir.4KG158900, Pavir.4KG159100, Pavir.4KG159800, Pavir.4KG163500, Pavir.4KG166600, Pavir.4KG171600, Pavir.4KG172100, Pavir.4KG173000, Pavir.4KG174100,
Pavir.4KG179200, Pavir.4KG179300, Pavir.4KG183800, Pavir.4KG190700, Pavir.4KG191000, Pavir.4KG192600, Pavir.4KG195500, Pavir.4KG195900, Pavir.4KG196000, Pavir.4KG198600, Pavir.4KG199400, Pavir.4KG215900, Pavir.4KG221300, Pavir.4KG227800, Pavir.4KG231500, Pavir.4KG239600, Pavir.4KG245900, Pavir.4KG246400, Pavir.4KG247500, Pavir.4KG253000, Pavir.4KG253200, Pavir.4KG254000, Pavir.4KG257700, Pavir.4KG257900, Pavir.4KG264200,
Pavir.4KG266100, Pavir.4KG267800, Pavir.4KG269200, Pavir.4KG269900, Pavir.4KG279600, Pavir.4KG280900, Pavir.4KG282500, Pavir.4KG285300, Pavir.4KG286300, Pavir.4KG287700, Pavir.4KG300300, Pavir.4KG304000, Pavir.4KG304800, Pavir.4KG305600, Pavir.4KG306000, Pavir.4KG308300, Pavir.4KG309500, Pavir.4KG309600, Pavir.4KG309700, Pavir.4KG315000, Pavir.4KG317600, Pavir.4KG324000, Pavir.4KG324300, Pavir.4KG325000, Pavir.4KG326300,
Pavir.4KG327300, Pavir.4KG327800, Pavir.4KG330300, Pavir.4KG333300, Pavir.4KG337800, Pavir.4KG338200, Pavir.4KG342200, Pavir.4KG343600, Pavir.4KG353200, Pavir.4KG354800, Pavir.4KG357300, Pavir.4KG360000, Pavir.4KG366900, Pavir.4KG369500, Pavir.4KG370500, Pavir.4KG373600, Pavir.4KG374000, Pavir.4KG374300, Pavir.4KG374700, Pavir.4KG375100, Pavir.4KG379200, Pavir.4KG384000, Pavir.4KG384200, Pavir.4KG385000, Pavir.4KG385400,
Pavir.4KG385700, Pavir.4KG386800, Pavir.4KG387700, Pavir.4KG388000, Pavir.4KG389000, Pavir.4KG389700, Pavir.4KG392100, Pavir.4KG392200, Pavir.4KG404500, Pavir.4KG404600, Pavir.4KG407100, Pavir.4KG408000, Pavir.4NG002500, Pavir.4NG003500, Pavir.4NG003600, Pavir.4NG007000, Pavir.4NG007800, Pavir.4NG015800, Pavir.4NG016700, Pavir.4NG019600, Pavir.4NG020300, Pavir.4NG020400, Pavir.4NG020800, Pavir.4NG020900, Pavir.4NG021400,
Pavir.4NG023300, Pavir.4NG027700, Pavir.4NG028800, Pavir.4NG033800, Pavir.4NG035900, Pavir.4NG037900, Pavir.4NG039200, Pavir.4NG041600, Pavir.4NG045300, Pavir.4NG049100, Pavir.4NG058800, Pavir.4NG060000, Pavir.4NG073200, Pavir.4NG073300, Pavir.4NG078600, Pavir.4NG079200, Pavir.4NG079700, Pavir.4NG081000, Pavir.4NG086200, Pavir.4NG089200, Pavir.4NG090400, Pavir.4NG092900, Pavir.4NG094700, Pavir.4NG097800, Pavir.4NG104000,
Pavir.4NG104100, Pavir.4NG106200, Pavir.4NG108600, Pavir.4NG109500, Pavir.4NG110100, Pavir.4NG111500, Pavir.4NG119900, Pavir.4NG121900, Pavir.4NG140300, Pavir.4NG146700, Pavir.4NG154700, Pavir.4NG165100, Pavir.4NG165400, Pavir.4NG166100, Pavir.4NG168100, Pavir.4NG169400, Pavir.4NG171700, Pavir.4NG173900, Pavir.4NG175100, Pavir.4NG175700, Pavir.4NG176700, Pavir.4NG181100, Pavir.4NG181200, Pavir.4NG181600, Pavir.4NG181700,
Pavir.4NG184000, Pavir.4NG186200, Pavir.4NG187900, Pavir.4NG190200, Pavir.4NG190400, Pavir.4NG190600, Pavir.4NG191500, Pavir.4NG196400, Pavir.4NG196600, Pavir.4NG200100, Pavir.4NG202200, Pavir.4NG202800, Pavir.4NG204000, Pavir.4NG204100, Pavir.4NG215300, Pavir.4NG215400, Pavir.4NG225100, Pavir.4NG228400, Pavir.4NG233200, Pavir.4NG235400, Pavir.4NG238200, Pavir.4NG239600, Pavir.4NG240300, Pavir.4NG240600, Pavir.4NG240900,
Pavir.4NG241200, Pavir.4NG242800, Pavir.4NG242900, Pavir.4NG243000, Pavir.4NG248700, Pavir.4NG249900, Pavir.4NG254300, Pavir.4NG257900, Pavir.4NG263300, Pavir.4NG268800, Pavir.4NG271900, Pavir.4NG273900, Pavir.4NG275000, Pavir.4NG277100, Pavir.4NG279100, Pavir.4NG281400, Pavir.4NG281500, Pavir.4NG281600, Pavir.4NG284400, Pavir.4NG286500, Pavir.4NG287400, Pavir.4NG287500, Pavir.4NG288600, Pavir.4NG288700, Pavir.4NG290000,
Pavir.4NG292400, Pavir.4NG292900, Pavir.4NG293700, Pavir.4NG297700, Pavir.4NG297900, Pavir.4NG305000, Pavir.4NG319900, Pavir.4NG322800, Pavir.4NG325100, Pavir.4NG327600, Pavir.4NG328700, Pavir.4NG329400, Pavir.4NG330900, Pavir.4NG331300, Pavir.4NG331900, Pavir.4NG332900, Pavir.4NG333000, Pavir.4NG333700, Pavir.4NG337400, Pavir.4NG339500, Pavir.5KG001400, Pavir.5KG003400, Pavir.5KG003900, Pavir.5KG005100, Pavir.5KG010800,
Pavir.5KG011100, Pavir.5KG011400, Pavir.5KG011500, Pavir.5KG013500, Pavir.5KG013600, Pavir.5KG014200, Pavir.5KG021400, Pavir.5KG026200, Pavir.5KG028600, Pavir.5KG031600, Pavir.5KG031700, Pavir.5KG032800, Pavir.5KG036600, Pavir.5KG044100, Pavir.5KG046200, Pavir.5KG046300, Pavir.5KG047200, Pavir.5KG048700, Pavir.5KG048800, Pavir.5KG049300, Pavir.5KG051900, Pavir.5KG052000, Pavir.5KG052300, Pavir.5KG053300, Pavir.5KG055400,
Pavir.5KG056100, Pavir.5KG056400, Pavir.5KG057300, Pavir.5KG057800, Pavir.5KG058800, Pavir.5KG061900, Pavir.5KG065500, Pavir.5KG069400, Pavir.5KG074800, Pavir.5KG076000, Pavir.5KG078200, Pavir.5KG080800, Pavir.5KG082300, Pavir.5KG088500, Pavir.5KG089600, Pavir.5KG093600, Pavir.5KG095900, Pavir.5KG096000, Pavir.5KG096400, Pavir.5KG097300, Pavir.5KG097900, Pavir.5KG098000, Pavir.5KG098700, Pavir.5KG099100, Pavir.5KG104500,
Pavir.5KG107700, Pavir.5KG108200, Pavir.5KG114000, Pavir.5KG114200, Pavir.5KG114600, Pavir.5KG123200, Pavir.5KG126600, Pavir.5KG128900, Pavir.5KG129600, Pavir.5KG135200, Pavir.5KG135600, Pavir.5KG138800, Pavir.5KG139200, Pavir.5KG140900, Pavir.5KG141300, Pavir.5KG147100, Pavir.5KG147200, Pavir.5KG149400, Pavir.5KG151900, Pavir.5KG152100, Pavir.5KG154000, Pavir.5KG154100, Pavir.5KG154600, Pavir.5KG155700, Pavir.5KG160300,
Pavir.5KG160600, Pavir.5KG162700, Pavir.5KG168400, Pavir.5KG168900, Pavir.5KG169200, Pavir.5KG172300, Pavir.5KG173100, Pavir.5KG174100, Pavir.5KG176600, Pavir.5KG181400, Pavir.5KG183000, Pavir.5KG186000, Pavir.5KG186600, Pavir.5KG186700, Pavir.5KG187600, Pavir.5KG188000, Pavir.5KG190000, Pavir.5KG190100, Pavir.5KG193900, Pavir.5KG198000, Pavir.5KG202500, Pavir.5KG202600, Pavir.5KG208600, Pavir.5KG210600, Pavir.5KG213400,
Pavir.5KG214700, Pavir.5KG216200, Pavir.5KG216800, Pavir.5KG217600, Pavir.5KG218900, Pavir.5KG220100, Pavir.5KG220400, Pavir.5KG222100, Pavir.5KG228000, Pavir.5KG233400, Pavir.5KG245300, Pavir.5KG248200, Pavir.5KG267600, Pavir.5KG272800, Pavir.5KG273000, Pavir.5KG276900, Pavir.5KG280600, Pavir.5KG286300, Pavir.5KG286500, Pavir.5KG289100, Pavir.5KG289800, Pavir.5KG290600, Pavir.5KG291500, Pavir.5KG296800, Pavir.5KG300100,
Pavir.5KG300500, Pavir.5KG313600, Pavir.5KG314800, Pavir.5KG315000, Pavir.5KG315700, Pavir.5KG317600, Pavir.5KG317900, Pavir.5KG321300, Pavir.5KG322600, Pavir.5KG322900, Pavir.5KG325000, Pavir.5KG326800, Pavir.5KG331000, Pavir.5KG331400, Pavir.5KG335400, Pavir.5KG336600, Pavir.5KG338000, Pavir.5KG338100, Pavir.5KG341700, Pavir.5KG341800, Pavir.5KG342500, Pavir.5KG344300, Pavir.5KG344400, Pavir.5KG347700, Pavir.5KG352600,
Pavir.5KG353000, Pavir.5KG354000, Pavir.5KG356700, Pavir.5KG356800, Pavir.5KG358300, Pavir.5KG359500, Pavir.5KG361700, Pavir.5KG361900, Pavir.5KG368500, Pavir.5KG371400, Pavir.5KG376000, Pavir.5KG380400, Pavir.5KG383300, Pavir.5KG386900, Pavir.5KG390600, Pavir.5KG390800, Pavir.5KG394600, Pavir.5KG399700, Pavir.5KG399800, Pavir.5KG407500, Pavir.5KG409100, Pavir.5KG412500, Pavir.5KG418400, Pavir.5KG418600, Pavir.5KG422000,
Pavir.5KG422600, Pavir.5KG422900, Pavir.5KG423400, Pavir.5KG425300, Pavir.5KG428500, Pavir.5KG433600, Pavir.5KG438800, Pavir.5KG442000, Pavir.5KG443300, Pavir.5KG444300, Pavir.5KG444800, Pavir.5KG447700, Pavir.5KG451100, Pavir.5KG453600, Pavir.5KG453700, Pavir.5KG460000, Pavir.5KG460100, Pavir.5KG463300, Pavir.5KG463400, Pavir.5KG467900, Pavir.5KG470100, Pavir.5KG475400, Pavir.5KG484100, Pavir.5KG484200, Pavir.5KG484700,
Pavir.5KG484800, Pavir.5KG490200, Pavir.5KG490700, Pavir.5KG491300, Pavir.5KG491400, Pavir.5KG494400, Pavir.5KG494500, Pavir.5KG497500, Pavir.5KG500500, Pavir.5KG500700, Pavir.5KG500800, Pavir.5KG501500, Pavir.5KG501900, Pavir.5KG502400, Pavir.5KG506700, Pavir.5KG509700, Pavir.5KG510000, Pavir.5KG514700, Pavir.5KG522100, Pavir.5KG524800, Pavir.5KG524900, Pavir.5KG525000, Pavir.5KG528100, Pavir.5KG531500, Pavir.5KG533900,
Pavir.5KG535500, Pavir.5KG537300, Pavir.5KG537400, Pavir.5KG538300, Pavir.5KG539300, Pavir.5KG539700, Pavir.5KG542200, Pavir.5KG542300, Pavir.5KG542700, Pavir.5KG543500, Pavir.5KG545900, Pavir.5KG549500, Pavir.5KG553500, Pavir.5KG555000, Pavir.5KG555300, Pavir.5KG556800, Pavir.5KG556900, Pavir.5KG557600, Pavir.5KG558300, Pavir.5KG558400, Pavir.5KG560000, Pavir.5KG561900, Pavir.5KG564500, Pavir.5KG565300, Pavir.5KG566000,
Pavir.5KG570700, Pavir.5KG571100, Pavir.5KG574200, Pavir.5KG581300, Pavir.5KG581600, Pavir.5KG584000, Pavir.5KG585800, Pavir.5KG590500, Pavir.5KG596600, Pavir.5KG598400, Pavir.5KG598600, Pavir.5KG600600, Pavir.5KG603100, Pavir.5KG604800, Pavir.5KG604900, Pavir.5KG608400, Pavir.5KG612500, Pavir.5KG614400, Pavir.5KG619200, Pavir.5KG620100, Pavir.5KG620900, Pavir.5KG623100, Pavir.5KG623200, Pavir.5KG625800, Pavir.5KG626500,
Pavir.5KG627500, Pavir.5KG627700, Pavir.5KG629000, Pavir.5KG629200, Pavir.5KG629700, Pavir.5KG630900, Pavir.5KG633300, Pavir.5KG633800, Pavir.5KG635000, Pavir.5KG636900, Pavir.5KG637200, Pavir.5KG638100, Pavir.5KG639200, Pavir.5KG639900, Pavir.5KG647900, Pavir.5KG648600, Pavir.5KG653800, Pavir.5KG657300, Pavir.5KG661300, Pavir.5KG661400, Pavir.5KG662700, Pavir.5KG663800, Pavir.5KG664200, Pavir.5KG667100, Pavir.5KG667600,
Pavir.5KG668700, Pavir.5KG669400, Pavir.5KG670500, Pavir.5KG670700, Pavir.5KG673400, Pavir.5KG680100, Pavir.5KG684600, Pavir.5KG685300, Pavir.5KG689300, Pavir.5KG690100, Pavir.5KG692300, Pavir.5KG696200, Pavir.5KG699600, Pavir.5KG699800, Pavir.5KG701800, Pavir.5KG701900, Pavir.5KG702200, Pavir.5KG702500, Pavir.5KG702800, Pavir.5KG702900, Pavir.5KG706500, Pavir.5KG706900, Pavir.5KG708500, Pavir.5KG710500, Pavir.5KG710700,
Pavir.5KG711300, Pavir.5KG714400, Pavir.5KG714900, Pavir.5KG715000, Pavir.5KG715100, Pavir.5KG715300, Pavir.5KG718200, Pavir.5KG722400, Pavir.5KG722600, Pavir.5KG723100, Pavir.5KG723200, Pavir.5KG723700, Pavir.5KG723800, Pavir.5KG724500, Pavir.5KG725000, Pavir.5KG725900, Pavir.5KG729200, Pavir.5KG729300, Pavir.5KG732000, Pavir.5KG732500, Pavir.5KG734500, Pavir.5KG741600, Pavir.5KG743000, Pavir.5KG748700, Pavir.5KG754700,
Pavir.5KG763500, Pavir.5KG764300, Pavir.5KG767600, Pavir.5KG768100, Pavir.5KG768700, Pavir.5KG771100, Pavir.5KG771200, Pavir.5KG771800, Pavir.5KG771900, Pavir.5KG775200, Pavir.5KG778000, Pavir.5KG781800, Pavir.5NG000400, Pavir.5NG001100, Pavir.5NG007800, Pavir.5NG009500, Pavir.5NG010700, Pavir.5NG013200, Pavir.5NG017000, Pavir.5NG018400, Pavir.5NG020400, Pavir.5NG021000, Pavir.5NG022800, Pavir.5NG024700, Pavir.5NG028100,
Pavir.5NG030200, Pavir.5NG031600, Pavir.5NG031800, Pavir.5NG032200, Pavir.5NG032300, Pavir.5NG035300, Pavir.5NG035400, Pavir.5NG036200, Pavir.5NG036300, Pavir.5NG037200, Pavir.5NG039100, Pavir.5NG044800, Pavir.5NG046300, Pavir.5NG046400, Pavir.5NG048400, Pavir.5NG049300, Pavir.5NG050100, Pavir.5NG051600, Pavir.5NG051800, Pavir.5NG056900, Pavir.5NG061500, Pavir.5NG063400, Pavir.5NG066000, Pavir.5NG066700, Pavir.5NG067900,
Pavir.5NG071600, Pavir.5NG071700, Pavir.5NG073100, Pavir.5NG079300, Pavir.5NG079400, Pavir.5NG086000, Pavir.5NG087300, Pavir.5NG088400, Pavir.5NG091500, Pavir.5NG093500, Pavir.5NG096900, Pavir.5NG100000, Pavir.5NG101200, Pavir.5NG102000, Pavir.5NG106300, Pavir.5NG108200, Pavir.5NG110400, Pavir.5NG110500, Pavir.5NG111600, Pavir.5NG112100, Pavir.5NG114000, Pavir.5NG116200, Pavir.5NG116700, Pavir.5NG117100, Pavir.5NG123400,
Pavir.5NG123500, Pavir.5NG124200, Pavir.5NG127800, Pavir.5NG128200, Pavir.5NG129700, Pavir.5NG132100, Pavir.5NG135100, Pavir.5NG147700, Pavir.5NG147800, Pavir.5NG149000, Pavir.5NG149300, Pavir.5NG150200, Pavir.5NG150400, Pavir.5NG151500, Pavir.5NG153400, Pavir.5NG154100, Pavir.5NG154500, Pavir.5NG154800, Pavir.5NG155300, Pavir.5NG156400, Pavir.5NG156800, Pavir.5NG159400, Pavir.5NG159500, Pavir.5NG160300, Pavir.5NG160900,
Pavir.5NG168300, Pavir.5NG170500, Pavir.5NG171600, Pavir.5NG172100, Pavir.5NG173600, Pavir.5NG174500, Pavir.5NG175700, Pavir.5NG176300, Pavir.5NG177500, Pavir.5NG182600, Pavir.5NG182900, Pavir.5NG183900, Pavir.5NG184900, Pavir.5NG188700, Pavir.5NG191100, Pavir.5NG194100, Pavir.5NG195100, Pavir.5NG195900, Pavir.5NG198000, Pavir.5NG198800, Pavir.5NG199100, Pavir.5NG200500, Pavir.5NG200700, Pavir.5NG201000, Pavir.5NG202000,
Pavir.5NG202200, Pavir.5NG205500, Pavir.5NG207400, Pavir.5NG208100, Pavir.5NG209900, Pavir.5NG210500, Pavir.5NG210800, Pavir.5NG212900, Pavir.5NG217700, Pavir.5NG228400, Pavir.5NG229800, Pavir.5NG240300, Pavir.5NG242100, Pavir.5NG244100, Pavir.5NG245100, Pavir.5NG246300, Pavir.5NG246400, Pavir.5NG247900, Pavir.5NG258900, Pavir.5NG263300, Pavir.5NG268200, Pavir.5NG271700, Pavir.5NG276900, Pavir.5NG277500, Pavir.5NG278200,
Pavir.5NG278300, Pavir.5NG286100, Pavir.5NG286800, Pavir.5NG289000, Pavir.5NG289500, Pavir.5NG293600, Pavir.5NG297200, Pavir.5NG297700, Pavir.5NG299800, Pavir.5NG300300, Pavir.5NG300500, Pavir.5NG307100, Pavir.5NG311700, Pavir.5NG318800, Pavir.5NG318900, Pavir.5NG321400, Pavir.5NG328200, Pavir.5NG329200, Pavir.5NG329600, Pavir.5NG330100, Pavir.5NG331500, Pavir.5NG332500, Pavir.5NG335900, Pavir.5NG343600, Pavir.5NG344000,
Pavir.5NG344400, Pavir.5NG345900, Pavir.5NG346000, Pavir.5NG346800, Pavir.5NG349100, Pavir.5NG359300, Pavir.5NG364900, Pavir.5NG366500, Pavir.5NG371800, Pavir.5NG372600, Pavir.5NG375100, Pavir.5NG379000, Pavir.5NG379800, Pavir.5NG383000, Pavir.5NG383700, Pavir.5NG384100, Pavir.5NG384400, Pavir.5NG387200, Pavir.5NG390600, Pavir.5NG394800, Pavir.5NG395900, Pavir.5NG404300, Pavir.5NG408400, Pavir.5NG409000, Pavir.5NG413700,
Pavir.5NG414600, Pavir.5NG417700, Pavir.5NG420000, Pavir.5NG421000, Pavir.5NG421900, Pavir.5NG423200, Pavir.5NG424000, Pavir.5NG424900, Pavir.5NG432300, Pavir.5NG433900, Pavir.5NG435600, Pavir.5NG444200, Pavir.5NG444300, Pavir.5NG446700, Pavir.5NG449800, Pavir.5NG451000, Pavir.5NG453900, Pavir.5NG454700, Pavir.5NG457200, Pavir.5NG457500, Pavir.5NG457600, Pavir.5NG459100, Pavir.5NG460100, Pavir.5NG463600, Pavir.5NG464400,
Pavir.5NG464500, Pavir.5NG465200, Pavir.5NG467700, Pavir.5NG469700, Pavir.5NG481600, Pavir.5NG481900, Pavir.5NG484000, Pavir.5NG484700, Pavir.5NG484800, Pavir.5NG490000, Pavir.5NG490700, Pavir.5NG493900, Pavir.5NG494700, Pavir.5NG494800, Pavir.5NG500100, Pavir.5NG500200, Pavir.5NG501500, Pavir.5NG503200, Pavir.5NG504700, Pavir.5NG505000, Pavir.5NG506000, Pavir.5NG507000, Pavir.5NG507600, Pavir.5NG508700, Pavir.5NG512000,
Pavir.5NG515800, Pavir.5NG516800, Pavir.5NG526100, Pavir.5NG526400, Pavir.5NG526500, Pavir.5NG527100, Pavir.5NG528100, Pavir.5NG528400, Pavir.5NG531200, Pavir.5NG531800, Pavir.5NG535800, Pavir.5NG538700, Pavir.5NG539500, Pavir.5NG543900, Pavir.5NG544300, Pavir.5NG546300, Pavir.5NG547500, Pavir.5NG549200, Pavir.5NG549300, Pavir.5NG551200, Pavir.5NG551300, Pavir.5NG552600, Pavir.5NG552800, Pavir.5NG554500, Pavir.5NG556900,
Pavir.5NG557600, Pavir.5NG560400, Pavir.5NG560700, Pavir.5NG561600, Pavir.5NG562800, Pavir.5NG565800, Pavir.5NG571200, Pavir.5NG572600, Pavir.5NG572700, Pavir.5NG574100, Pavir.5NG575000, Pavir.5NG575100, Pavir.5NG576800, Pavir.5NG581500, Pavir.5NG582400, Pavir.5NG584100, Pavir.5NG584400, Pavir.5NG584500, Pavir.5NG585600, Pavir.5NG588000, Pavir.5NG591000, Pavir.5NG592100, Pavir.5NG596400, Pavir.5NG596500, Pavir.5NG597200,
Pavir.5NG597900, Pavir.5NG598100, Pavir.5NG598200, Pavir.5NG601800, Pavir.5NG603000, Pavir.5NG603100, Pavir.5NG603400, Pavir.5NG604300, Pavir.5NG604900, Pavir.5NG605800, Pavir.5NG605900, Pavir.5NG606000, Pavir.5NG606500, Pavir.5NG606600, Pavir.5NG608800, Pavir.5NG609900, Pavir.5NG611700, Pavir.5NG612500, Pavir.5NG612700, Pavir.5NG618800, Pavir.5NG622100, Pavir.5NG622300, Pavir.5NG622400, Pavir.5NG630500, Pavir.5NG630700,
Pavir.5NG630800, Pavir.5NG631000, Pavir.5NG632600, Pavir.5NG634600, Pavir.5NG634700, Pavir.5NG639200, Pavir.5NG640200, Pavir.5NG643600, Pavir.5NG644300, Pavir.6KG002500, Pavir.6KG005900, Pavir.6KG007800, Pavir.6KG013100, Pavir.6KG013200, Pavir.6KG021100, Pavir.6KG024500, Pavir.6KG025500, Pavir.6KG032800, Pavir.6KG034600, Pavir.6KG037800, Pavir.6KG039500, Pavir.6KG039600, Pavir.6KG043700, Pavir.6KG044000, Pavir.6KG046700,
Pavir.6KG048400, Pavir.6KG049400, Pavir.6KG050700, Pavir.6KG052100, Pavir.6KG052900, Pavir.6KG053000, Pavir.6KG053500, Pavir.6KG054500, Pavir.6KG054800, Pavir.6KG059100, Pavir.6KG061300, Pavir.6KG064300, Pavir.6KG069200, Pavir.6KG071000, Pavir.6KG075000, Pavir.6KG078100, Pavir.6KG082800, Pavir.6KG084500, Pavir.6KG086500, Pavir.6KG090000, Pavir.6KG094000, Pavir.6KG095300, Pavir.6KG096900, Pavir.6KG100900, Pavir.6KG104100,
Pavir.6KG106500, Pavir.6KG106700, Pavir.6KG107300, Pavir.6KG113400, Pavir.6KG113500, Pavir.6KG118000, Pavir.6KG119000, Pavir.6KG121000, Pavir.6KG127400, Pavir.6KG127600, Pavir.6KG132600, Pavir.6KG133100, Pavir.6KG136000, Pavir.6KG136500, Pavir.6KG139000, Pavir.6KG149700, Pavir.6KG153800, Pavir.6KG157600, Pavir.6KG169000, Pavir.6KG173400, Pavir.6KG175200, Pavir.6KG182300, Pavir.6KG183000, Pavir.6KG188300, Pavir.6KG193800,
Pavir.6KG196100, Pavir.6KG204500, Pavir.6KG205300, Pavir.6KG206200, Pavir.6KG210500, Pavir.6KG223900, Pavir.6KG229600, Pavir.6KG247100, Pavir.6KG248300, Pavir.6KG249900, Pavir.6KG250700, Pavir.6KG253700, Pavir.6KG257000, Pavir.6KG258700, Pavir.6KG259700, Pavir.6KG262200, Pavir.6KG265100, Pavir.6KG266700, Pavir.6KG269100, Pavir.6KG269200, Pavir.6KG270700, Pavir.6KG270900, Pavir.6KG276100, Pavir.6KG277900, Pavir.6KG281000,
Pavir.6KG286000, Pavir.6KG287400, Pavir.6KG293800, Pavir.6KG296100, Pavir.6KG298900, Pavir.6KG304800, Pavir.6KG305200, Pavir.6KG309300, Pavir.6KG311300, Pavir.6KG311600, Pavir.6KG314100, Pavir.6KG316100, Pavir.6KG316200, Pavir.6KG319000, Pavir.6KG322000, Pavir.6KG324400, Pavir.6KG324500, Pavir.6KG325400, Pavir.6KG326600, Pavir.6KG331500, Pavir.6KG333000, Pavir.6KG333300, Pavir.6KG334700, Pavir.6KG335500, Pavir.6KG335600,
Pavir.6KG337300, Pavir.6KG337400, Pavir.6KG339100, Pavir.6KG341400, Pavir.6KG342400, Pavir.6KG344000, Pavir.6KG352600, Pavir.6KG353200, Pavir.6KG359200, Pavir.6KG359300, Pavir.6KG360900, Pavir.6KG361100, Pavir.6KG362000, Pavir.6KG364400, Pavir.6KG368200, Pavir.6KG373700, Pavir.6KG374700, Pavir.6KG374800, Pavir.6KG376200, Pavir.6KG376900, Pavir.6KG378400, Pavir.6KG379000, Pavir.6KG379800, Pavir.6KG383100, Pavir.6KG384100,
Pavir.6KG384200, Pavir.6KG390900, Pavir.6KG392000, Pavir.6KG392100, Pavir.6KG397900, Pavir.6KG400500, Pavir.6KG402400, Pavir.6KG403000, Pavir.6KG411800, Pavir.6KG413000, Pavir.6KG415000, Pavir.6KG415800, Pavir.6NG001400, Pavir.6NG001600, Pavir.6NG003400, Pavir.6NG004900, Pavir.6NG009400, Pavir.6NG011200, Pavir.6NG011300, Pavir.6NG011600, Pavir.6NG015000, Pavir.6NG019200, Pavir.6NG019500, Pavir.6NG020600, Pavir.6NG021600,
Pavir.6NG024600, Pavir.6NG030900, Pavir.6NG033500, Pavir.6NG033900, Pavir.6NG034000, Pavir.6NG034400, Pavir.6NG034800, Pavir.6NG038600, Pavir.6NG040100, Pavir.6NG046400, Pavir.6NG046700, Pavir.6NG046800, Pavir.6NG048900, Pavir.6NG050900, Pavir.6NG052600, Pavir.6NG052800, Pavir.6NG055900, Pavir.6NG056200, Pavir.6NG061600, Pavir.6NG061700, Pavir.6NG066400, Pavir.6NG070000, Pavir.6NG072400, Pavir.6NG073900, Pavir.6NG078900,
Pavir.6NG092100, Pavir.6NG093400, Pavir.6NG096200, Pavir.6NG097200, Pavir.6NG098400, Pavir.6NG105500, Pavir.6NG105900, Pavir.6NG107900, Pavir.6NG109400, Pavir.6NG111700, Pavir.6NG116800, Pavir.6NG118900, Pavir.6NG119500, Pavir.6NG126700, Pavir.6NG136400, Pavir.6NG137200, Pavir.6NG137800, Pavir.6NG138400, Pavir.6NG140700, Pavir.6NG143600, Pavir.6NG145500, Pavir.6NG147200, Pavir.6NG148400, Pavir.6NG158700, Pavir.6NG161600,
Pavir.6NG164500, Pavir.6NG172700, Pavir.6NG180100, Pavir.6NG180600, Pavir.6NG181500, Pavir.6NG199500, Pavir.6NG203700, Pavir.6NG205000, Pavir.6NG205200, Pavir.6NG206100, Pavir.6NG213600, Pavir.6NG215700, Pavir.6NG218300, Pavir.6NG224100, Pavir.6NG226100, Pavir.6NG235000, Pavir.6NG238300, Pavir.6NG239400, Pavir.6NG240600, Pavir.6NG253600, Pavir.6NG258900, Pavir.6NG264800, Pavir.6NG265300, Pavir.6NG265600, Pavir.6NG265700,
Pavir.6NG267900, Pavir.6NG268100, Pavir.6NG269500, Pavir.6NG273800, Pavir.6NG274700, Pavir.6NG277200, Pavir.6NG279600, Pavir.6NG280100, Pavir.6NG281500, Pavir.6NG281700, Pavir.6NG283000, Pavir.6NG283600, Pavir.6NG283900, Pavir.6NG284300, Pavir.6NG288100, Pavir.6NG289800, Pavir.6NG298900, Pavir.6NG301400, Pavir.6NG302100, Pavir.6NG303900, Pavir.6NG307600, Pavir.6NG308100, Pavir.6NG308200, Pavir.6NG309500, Pavir.6NG315100,
Pavir.6NG316300, Pavir.6NG317000, Pavir.6NG317500, Pavir.6NG317600, Pavir.6NG318300, Pavir.6NG318500, Pavir.6NG326400, Pavir.6NG327200, Pavir.6NG331300, Pavir.6NG335900, Pavir.6NG338400, Pavir.6NG341200, Pavir.6NG341600, Pavir.6NG341700, Pavir.6NG342200, Pavir.6NG349900, Pavir.6NG351500, Pavir.6NG352600, Pavir.6NG352900, Pavir.6NG353100, Pavir.6NG353400, Pavir.6NG356200, Pavir.6NG360300, Pavir.6NG362000, Pavir.6NG364800,
Pavir.6NG365300, Pavir.6NG365500, Pavir.6NG365800, Pavir.7KG000300, Pavir.7KG004400, Pavir.7KG020600, Pavir.7KG041700, Pavir.7KG044200, Pavir.7KG045400, Pavir.7KG045900, Pavir.7KG049900, Pavir.7KG059800, Pavir.7KG067400, Pavir.7KG072500, Pavir.7KG076600, Pavir.7KG081100, Pavir.7KG083700, Pavir.7KG083800, Pavir.7KG084800, Pavir.7KG103000, Pavir.7KG106700, Pavir.7KG121400, Pavir.7KG122800, Pavir.7KG123500, Pavir.7KG130800,
Pavir.7KG130900, Pavir.7KG131100, Pavir.7KG133800, Pavir.7KG136100, Pavir.7KG145200, Pavir.7KG146900, Pavir.7KG151000, Pavir.7KG151800, Pavir.7KG154800, Pavir.7KG156900, Pavir.7KG157400, Pavir.7KG158400, Pavir.7KG158500, Pavir.7KG158600, Pavir.7KG159800, Pavir.7KG161100, Pavir.7KG162300, Pavir.7KG162400, Pavir.7KG162700, Pavir.7KG162800, Pavir.7KG168300, Pavir.7KG171900, Pavir.7KG175400, Pavir.7KG175900, Pavir.7KG176500,
Pavir.7KG178600, Pavir.7KG181400, Pavir.7KG190600, Pavir.7KG193700, Pavir.7KG201000, Pavir.7KG201300, Pavir.7KG201900, Pavir.7KG204800, Pavir.7KG204900, Pavir.7KG206400, Pavir.7KG206500, Pavir.7KG207100, Pavir.7KG214900, Pavir.7KG220000, Pavir.7KG223000, Pavir.7KG223300, Pavir.7KG225000, Pavir.7KG234700, Pavir.7KG242400, Pavir.7KG245500, Pavir.7KG245600, Pavir.7KG245700, Pavir.7KG246400, Pavir.7KG248200, Pavir.7KG248300
